# 676782334 targets

Organism: Sisymbrium irio
Source: PlantRegMap
Method: promoter scan with the factor's binding motif, no further support

Genes with the motif in their promoter (696):
676695194 676695792 676695996 676696046 676696352 676696762 676697510 676697998 676698186 676698372 676698420 676699106 676699298 676699604 676699696 676699738 676699800 676699892 676699950 676699976 676700102 676700174 676700246 676700396 676700670
676700842 676701020 676701022 676701102 676701200 676701418 676701442 676701494 676701534 676701610 676701618 676701828 676701836 676701864 676701920 676702048 676702266 676702330 676703010 676703014 676703216 676703298 676703448 676703488 676703690
676703934 676703936 676704408 676704410 676704820 676704864 676705338 676705388 676705400 676705550 676705556 676705580 676705726 676705766 676705796 676705868 676706174 676706370 676706404 676706680 676706722 676706824 676706912 676706972 676707172
676707360 676707402 676707418 676707486 676707580 676707642 676708408 676708584 676709028 676709058 676709250 676709266 676709666 676709750 676709862 676709902 676710388 676710836 676710878 676710988 676711036 676711664 676711746 676711748 676711866
676711896 676712130 676712262 676712266 676712328 676712352 676712376 676712378 676712812 676713468 676713530 676713616 676713670 676713788 676713882 676713886 676714152 676714468 676714476 676714810 676714970 676715006 676715104 676715254 676715436
676715444 676715768 676716114 676716160 676716352 676716396 676716398 676716440 676716482 676716786 676716936 676717010 676717084 676717370 676717394 676717534 676717580 676717600 676717672 676717726 676718224 676718392 676718578 676718610 676718648
676718660 676718714 676718762 676719118 676719154 676719300 676719708 676719798 676719894 676720114 676720130 676720216 676720308 676720354 676720358 676720406 676720652 676720672 676720910 676721110 676721258 676721374 676721630 676721826 676721996
676722080 676722082 676722104 676722196 676722310 676722352 676722548 676722820 676722822 676722870 676723676 676724014 676724036 676724274 676724310 676724312 676724482 676724642 676724644 676724948 676725040 676725042 676725178 676725192 676725344
676725352 676725410 676725680 676725934 676726098 676726212 676726318 676726564 676726566 676726602 676726610 676726628 676726666 676727224 676727298 676727604 676728250 676728252 676728254 676728378 676728402 676728554 676729004 676729338 676729424
676729426 676729768 676729862 676729902 676729942 676730358 676730402 676730568 676730984 676731082 676731232 676731246 676731278 676731286 676731384 676731418 676731498 676731540 676731914 676732036 676732236 676732382 676732766 676732808 676732812
676732846 676732874 676732908 676733082 676733178 676733232 676733492 676733520 676733522 676733694 676733766 676733770 676733796 676733864 676733900 676734152 676734520 676734718 676734834 676735126 676735278 676735284 676735376 676735654 676735866
676735962 676736522 676736776 676736960 676737164 676737580 676738186 676738508 676738580 676738918 676739004 676739190 676739270 676739402 676739582 676739808 676739832 676739838 676739876 676739900 676740022 676740076 676740078 676740096 676740140
676740164 676740290 676740306 676740336 676740350 676740394 676740652 676740656 676740662 676741254 676741588 676741624 676741972 676742460 676742496 676742612 676742668 676742706 676742812 676742970 676743264 676743416 676743418 676743420 676743438
676743628 676743684 676743814 676743942 676744040 676744208 676744406 676744486 676744550 676744690 676744794 676744802 676744946 676745460 676745490 676745498 676745708 676746208 676746270 676746298 676746506 676746596 676746618 676746778 676746814
676746908 676747136 676747140 676747200 676747448 676747652 676747924 676747926 676747928 676747946 676748496 676748782 676748834 676748856 676748986 676749014 676749138 676749144 676749192 676749244 676749316 676749346 676749512 676749958 676750024
676750178 676750410 676750418 676750458 676750500 676750560 676750828 676750980 676750990 676751042 676751060 676751076 676751078 676751116 676751212 676751240 676751300 676751620 676751622 676751940 676752416 676752428 676752664 676752666 676752878
676752964 676753072 676753168 676753284 676753312 676753468 676753976 676754014 676754180 676754312 676754588 676754600 676754744 676754914 676754948 676755136 676755244 676755590 676755734 676755948 676756140 676756156 676756334 676756392 676756502
676756554 676756578 676756590 676756916 676757292 676757722 676757748 676757802 676758090 676758110 676758442 676758790 676759072 676759400 676760006 676760156 676760158 676760192 676760240 676760870 676760872 676761214 676761262 676761268 676761292
676761550 676761626 676761662 676761690 676761730 676762124 676762282 676762384 676762586 676762664 676762926 676763004 676763006 676763146 676763580 676763600 676764106 676764116 676764196 676764244 676764252 676764280 676764672 676764804 676764806
676764862 676764948 676765148 676765360 676765362 676765414 676765460 676765510 676765512 676765574 676765784 676765914 676765916 676766028 676766030 676766078 676766084 676766194 676766334 676766650 676766768 676766784 676766826 676766892 676767128
676767334 676767726 676767836 676767970 676768122 676768644 676768714 676768994 676769076 676769148 676769580 676769582 676769756 676769758 676770020 676770226 676770448 676770580 676770630 676770640 676770742 676770832 676770854 676770920 676771034
676771392 676771396 676771402 676771480 676771572 676771758 676771834 676771902 676771982 676772042 676772098 676772308 676772554 676772558 676772650 676772976 676773260 676773262 676773300 676773340 676773404 676773522 676773658 676773962 676773982
676774180 676774236 676774760 676774776 676774784 676774892 676774914 676774918 676774990 676775074 676775288 676775352 676775402 676775426 676775704 676775886 676775982 676776294 676776396 676776420 676776424 676776762 676776764 676776786 676776798
676777068 676777254 676777366 676777460 676777684 676777904 676777914 676778050 676778074 676778328 676778566 676778604 676778794 676778882 676779246 676779450 676779514 676779590 676779686 676779816 676780424 676780540 676781034 676781036 676781112
676781138 676782074 676782330 676782682 676783076 676783092 676783096 676783218 676783250 676783312 676783672 676783892 676783964 676784016 676784682 676784852 676784868 676784884 676785116 676785140 676785252 676785270 676785282 676785290 676785384
676785394 676786408 676786756 676786758 676786940 676786956 676787038 676787040 676787048 676787408 676787558 676787644 676787706 676787924 676788134 676788140 676788318 676788340 676788386 676788646 676788770 676788840 676788844 676790116 676790138
676790224 676790248 676790288 676790358 676790394 676790450 676790466 676790490 676790544 676790584 676790698 676790734 676790814 676790816 676790894 676790936 676791302 676791320 676791334 676791342 676791604 676791610 676791880 676791948 676792282
676792406 676792456 676792552 676792736 676792756 676793028 676793076 676793264 676793448 676793488 676793850 676793996 676794070 676794360 676794518 676794534 676794626 676794630 676794698 676794814 676794824
